Pathway: Monobactam biosynthesis - Cytobacillus solani
KEGG pathway csoa00261
Organism: Cytobacillus solani (Prokaryotes > Bacteria > Bacilli > Cytobacillus)
Genes are placed on KEGG's reference pathway by orthology. The organism may not use every step.
Only part of this genome's gene assignments is listed here.
Class: Metabolism > Biosynthesis of other secondary metabolites

[Reactions]
  L-Aspartate => 4-Phospho-L-aspartate. ATP + L-Aspartate <=> ADP + 4-Phospho-L-aspartate (R00480, EC 2.7.2.4). Catalysed by aspartate kinase: LIS82_03825, dapG (LIS82_11520), LIS82_20535.
  Pyruvate + L-Aspartate 4-semialdehyde => (2S,4S)-4-Hydroxy-2,3,4,5-tetrahydrodipicolinate. L-Aspartate 4-semialdehyde + Pyruvate <=> (2S,4S)-4-Hydroxy-2,3,4,5-tetrahydrodipicolinate + H2O (R10147, EC 4.3.3.7). Catalysed by 4-hydroxy-tetrahydrodipicolinate synthase: dapA (LIS82_09590), dapA (LIS82_11525).
  (2S,4S)-4-Hydroxy-2,3,4,5-tetrahydrodipicolinate => 2,3,4,5-Tetrahydrodipicolinate. 2,3,4,5-Tetrahydrodipicolinate + NAD+ + H2O <=> (2S,4S)-4-Hydroxy-2,3,4,5-tetrahydrodipicolinate + NADH + H+ (R04198, EC 1.17.1.8). Catalysed by 4-hydroxy-tetrahydrodipicolinate reductase: dapB (LIS82_18090).
  (2S,4S)-4-Hydroxy-2,3,4,5-tetrahydrodipicolinate => 2,3,4,5-Tetrahydrodipicolinate. 2,3,4,5-Tetrahydrodipicolinate + NADP+ + H2O <=> (2S,4S)-4-Hydroxy-2,3,4,5-tetrahydrodipicolinate + NADPH + H+ (R04199, EC 1.17.1.8). Catalysed by 4-hydroxy-tetrahydrodipicolinate reductase: dapB.

[Other genes on the map]
  asd (LIS82_11515): aspartate-semialdehyde dehydrogenase [K00133; EC 1.2.1.11]
